Organism: Geobacillus subterraneus. Proteins placed by automatic annotation (unreviewed entries).

Sub-pathway: 1,4-dihydroxy-2-naphthoate from chorismate
Step 2 of 7: 2-succinyl-5-enolpyruvyl-6-hydroxy-3-cyclohexene-1-carboxylic-acid synthase (EC 2.2.1.9). Genes: menD (GsuE55_36750, A0A679FQA9)
  isochorismate + 2-oxoglutarate + H(+) = 5-enolpyruvoyl-6-hydroxy-2-succinyl-cyclohex-3-ene-1-carboxylate + CO2 [RHEA:25593]
Step 3 of 7: 2-succinyl-6-hydroxy-2,4-cyclohexadiene-1-carboxylate synthase (EC 4.2.99.20). Genes: menH (GsuE55_36760, A0A679FRQ8)
  5-enolpyruvoyl-6-hydroxy-2-succinyl-cyclohex-3-ene-1-carboxylate = (1R,6R)-6-hydroxy-2-succinyl-cyclohexa-2,4-diene-1-carboxylate + pyruvate [RHEA:25597]
Step 4 of 7: o-succinylbenzoate synthase (EC 4.2.1.113). Genes: menC (GsuE55_18060, A0A679FM07)
  (1R,6R)-6-hydroxy-2-succinyl-cyclohexa-2,4-diene-1-carboxylate = 2-succinylbenzoate + H2O [RHEA:10196]
Step 5 of 7: o-succinylbenzoate--CoA ligase (EC 6.2.1.26). Genes: menE (GsuE55_36780, A0A679FVW1)
  2-succinylbenzoate + ATP + CoA = 2-succinylbenzoyl-CoA + AMP + diphosphate [RHEA:17009]
Step 6 of 7: 1,4-dihydroxy-2-naphthoyl-CoA synthase (EC 4.1.3.36). Genes: menB (GsuE55_36770, A0A679G161)
  2-succinylbenzoyl-CoA + H(+) = 1,4-dihydroxy-2-naphthoyl-CoA + H2O [RHEA:26562]

Pathway: 1,4-dihydroxy-2-naphthoate biosynthesis (quinol/quinone metabolism) in Geobacillus subterraneus.
